L-histidine degradation into L-glutamate in Pseudomonas guineae

Class: Amino-acid degradation. Proteins placed by automatic annotation (unreviewed entries).

Sub-pathway: L-glutamate from N-formimidoyl-L-glutamate (hydrolase route)
Step 1 of 1: formimidoylglutamase (EC 3.5.3.8). Genes: SAMN05216206_0352 (A0A1I3D3N9)
  N-formimidoyl-L-glutamate + H2O = formamide + L-glutamate [RHEA:22492]
